DNA replication Initiation

Organism: Digitaria exilis
Source: Plant Reactome R-DEX-9675824; GO: DNA replication initiation (GO:0006270)

Inferred computationally, by protein orthology, from the curated rice pathway; names of forms and residue numbers follow that pathway's proteins.

Parent pathway: Synthesis of DNA

Steps (the source gives no order):

Step 1. MCM2-7 mediated fork unwinding
Replication Fork → Unwound Replication Fork
Compartment: nucleoplasm
Catalysed by: MCM2-7, helicase activity
Where:
  MCM2-7 = complex of Homologues of MCM2, Homologues of MCM3, Homologues of MCM4, Homologues of MCM5, Homologues of MCM6, Homologues of MCM7
  Homologues of MCM2 = any of DexiUA01G0011630, Dexi8B01G0009000, DexiUA01G0024390, Dexi8A01G0010050
  Homologues of MCM3 = any of Dexi3B01G0021620, Dexi3A01G0021060
  Homologues of MCM4 = any of Dexi5A01G0017040, Dexi5B01G0017380
  Homologues of MCM5 = any of Dexi1B01G0029140, Dexi1A01G0030250
  Homologues of MCM6 = any of Dexi3A01G0006960, Dexi3B01G0006950
  Homologues of MCM7 = any of Dexi3B01G0033830, Dexi3A01G0032340
Follows, from another pathway: Loading of MCM2-7 (in Assembly of pre-replication complex)
Leads on, in another pathway, to: Leading strand synthesis; Lagging strand synthesis

Step 2. Recruitment of multiple proteins at replication fork
Homologues of CDC45 + GINS complex + MCM2-7 + Replication Fork → Unwinding complex at replication fork
Compartment: nucleoplasm
Where:
  Homologues of CDC45 = any of Dexi8B01G0001330, Dexi3B01G0001560, Dexi3A01G0001430, Dexi8A01G0001450
  GINS complex = complex of Homologues of PSF1, Ghost homologue of PSF2, Dexi9B01G0043860, Dexi3A01G0020740
  Homologues of PSF1 = any of Dexi3A01G0022090, Dexi5A01G0003010, Dexi3B01G0022800, Dexi5B01G0003050
  Unwinding complex at replication fork = complex of Replication Fork, Homologues of CDC45, GINS complex, MCM2-7

Step 3. Synthesis of 20 nucelotide primer at origin
RNA primer:origin duplex:DNA polymerase alpha:primase complex + dATP + dCTP + dGTP + dTTP → RNA primer:origin duplex:DNA primer
Compartment: nucleoplasm
Catalysed by: DNA polymerase alpha:primase, DNA-directed DNA polymerase activity (EC 2.7.7.7)
Where:
  RNA primer:origin duplex:DNA polymerase alpha:primase complex = complex of RNA primer, origin of replication, DNA polymerase alpha:primase
  DNA polymerase alpha:primase = complex of Homologues of POLA1, Homologues of POLA2, Homologues of POLA3, Ghost homologue of POLA4
  Homologues of POLA1 = any of Dexi1B01G0012890, Dexi1A01G0013700, Dexi5B01G0033770, Dexi5A01G0033560
  Homologues of POLA2 = any of Dexi3A01G0006580, Dexi3B01G0006550
  Homologues of POLA3 = any of Dexi2B01G0024430, Dexi7A01G0004490, Dexi2A01G0025830, Dexi7B01G0005390
  RNA primer:origin duplex:DNA primer = complex of DNA primer, RNA primer:origin duplex:DNA polymerase alpha:primase complex
Leads on, in another pathway, to: Binding of RFC (in Leading strand synthesis)

Participating genes (34): Dexi1A01G0013700, Dexi1A01G0030250, Dexi1B01G0012890, Dexi1B01G0029140, Dexi2A01G0025830, Dexi2B01G0024430, Dexi3A01G0001430, Dexi3A01G0006580, Dexi3A01G0006960, Dexi3A01G0020740, Dexi3A01G0021060, Dexi3A01G0022090, Dexi3A01G0032340, Dexi3B01G0001560, Dexi3B01G0006550, Dexi3B01G0006950, Dexi3B01G0021620, Dexi3B01G0022800, Dexi3B01G0033830, Dexi5A01G0003010, Dexi5A01G0017040, Dexi5A01G0033560, Dexi5B01G0003050, Dexi5B01G0017380, Dexi5B01G0033770, Dexi7A01G0004490, Dexi7B01G0005390, Dexi8A01G0001450, Dexi8A01G0010050, Dexi8B01G0001330, Dexi8B01G0009000, Dexi9B01G0043860, DexiUA01G0011630, DexiUA01G0024390